# Pentose and glucuronate interconversions - Kerstersia gyiorum
KEGG pathway kgy00040
Organism: Kerstersia gyiorum (Prokaryotes > Bacteria > Betaproteobacteria > Kerstersia)
Genes are placed on KEGG's reference pathway by orthology. The organism may not use every step.
Class: Metabolism > Carbohydrate metabolism

Reactions
* UDP-glucose <=> UDP-glucuronate. UDP-glucose + H2O + 2 NAD+ <=> UDP-glucuronate + 2 NADH + 2 H+ (R00286, EC 1.1.1.22). Catalysed by UDPglucose 6-dehydrogenase: EHF36_09355, EHF36_17285.
* D-Glucose 1-phosphate => UDP-glucose. UTP + D-Glucose 1-phosphate <=> Diphosphate + UDP-glucose (R00289, EC 2.7.7.9). Catalysed by UTP--glucose-1-phosphate uridylyltransferase: galU (EHF36_09360).
* 2,5-Dioxopentanoate => 2-Oxoglutarate. 2,5-Dioxopentanoate + NADP+ + H2O <=> 2-Oxoglutarate + NADPH + H+ (R00264, EC 1.2.1.26). Catalysed by 2,5-dioxopentanoate dehydrogenase: EHF36_13615, EHF36_03220.
* D-Ribulose 5-phosphate <=> D-Xylulose 5-phosphate (R01529, EC 5.1.3.1). Catalysed by ribulose-phosphate 3-epimerase: EHF36_15510.
